# Biosynthesis of various other secondary metabolites - Candidatus Uabimicrobium amorphum
KEGG pathway uam00997
Organism: Candidatus Uabimicrobium amorphum (Prokaryotes > Bacteria > Planctomycetota > Uabimicrobium)
Derived from the reference map by orthology, which does not show that the pathway is active here.
Class: Metabolism > Biosynthesis of other secondary metabolites

Paerucumarin biosynthesis, tyrosine => paerucumarin (module M01068, partly present):
1. L-Tyrosine => (2S)-3-(4-Hydroxyphenyl)-2-isocyanopropanoate. L-Tyrosine + D-Ribulose 5-phosphate <=> (2S)-3-(4-Hydroxyphenyl)-2-isocyanopropanoate + Hydroxyacetone + Formaldehyde + Orthophosphate + H2O (R12150, EC 4.1.99.24). Catalysed by L-tyrosine isonitrile synthase: UABAM_00791, UABAM_02081.
2. (2S)-3-(4-Hydroxyphenyl)-2-isocyanopropanoate => (2E)-3-(4-Hydroxyphenyl)-2-isocyanoprop-2-enoate. (2S)-3-(4-Hydroxyphenyl)-2-isocyanopropanoate + 2-Oxoglutarate + Oxygen <=> (2E)-3-(4-Hydroxyphenyl)-2-isocyanoprop-2-enoate + Succinate + CO2 + H2O (R12081, EC 1.14.20.9). Catalysed by L-tyrosine isonitrile desaturase/decarboxylase: UABAM_02082.
3. (2E)-3-(4-Hydroxyphenyl)-2-isocyanoprop-2-enoate => Paerucumarin. Reaction R12884. No gene is listed for this step.
